Transport, Outer Membrane Porin in Pedobacter nyackensis DSM 19625
Subsystem of EMBL GEMs Pedobacter nyackensis DSM 19625, a genome-scale metabolic model of Pedobacter nyackensis DSM 19625. It holds 73 reactions and 5 genes.
The model file names no subsystems; reactions are grouped by the subsystem or pathway that their identifiers have in BiGG, VMH, KEGG or MetaCyc, so a group may be only a fragment of its pathway.

1. 4-hydroxy-benzyl alcohol transport via diffusion (extracellular to periplasm)
   4-Hydroxy-benzyl alcohol [extracellular space] <=> 4-Hydroxy-benzyl alcohol [periplasm]
   Genes: WP_084288406.1 or WP_084288760.1

2. Acetate transport via diffusion (extracellular to periplasm)
   Acetate [extracellular space] <=> Acetate [periplasm]
   Genes: WP_084288406.1 or WP_084288760.1

3. Alpha-ketoglutarate transport via diffusion (extracellular to periplasm)
   2-Oxoglutarate [extracellular space] <=> 2-Oxoglutarate [periplasm]

4. L-arabinose transport via diffusion (extracellular to periplasm)
   L-Arabinose [extracellular space] <=> L-Arabinose [periplasm]

5. L-asparagine transport via diffusion (extracellular to periplasm)
   L-Asparagine [extracellular space] <=> L-Asparagine [periplasm]

6. Arsenite transport via diffusion (extracellular to periplasm)
   Arsenite [extracellular space] <=> Arsenite [periplasm]

7. Butyrate transport via diffusion (extracellular to periplasm)
   Butyrate (n-C4:0) [extracellular space] <=> Butyrate (n-C4:0) [periplasm]
   Genes: WP_084288406.1 or WP_084288760.1

8. Calcium (Ca+2) transport via diffusion (extracellular to periplasm), EC 3.6.3.8
   Calcium [extracellular space] <=> Calcium [periplasm]
   Genes: WP_084288406.1 or WP_084288760.1

9. Cadmium (Cd+2) transport via diffusion (extracellular to periplasm)
   Cadmium [extracellular space] <=> Cadmium [periplasm]
   Genes: WP_084288406.1 or WP_084288760.1

10. Cellobiose transport transport via diffusion extracellular to periplasm
   Cellobiose [extracellular space] <=> Cellobiose [periplasm]
   Genes: WP_084288410.1

11. Cellobiose transport via permease
   Cellobiose [periplasm] => Cellobiose [cytosol]

12. Chloride (Cl-1) transport via diffusion (extracellular to periplasm)
   Chloride [extracellular space] <=> Chloride [periplasm]
   Genes: WP_084288406.1 or WP_084288760.1

13. CO2 transport via diffusion (extracellular to periplasm)
   CO2 [extracellular space] <=> CO2 [periplasm]
   Genes: WP_084288406.1 or WP_084288760.1

14. Cobalt (Co+2) transport via diffusion (extracellular to periplasm)
   Co2+ [extracellular space] <=> Co2+ [periplasm]
   Genes: WP_084288406.1 or WP_084288760.1

15. Copper (Cu+2) transport via diffusion (extracellular to periplasm)
   Cu2+ [extracellular space] <=> Cu2+ [periplasm]
   Genes: WP_084288406.1 or WP_084288760.1

16. Copper (Cu+1) transport via diffusion (extracellular to periplasm)
   Cu+ [extracellular space] <=> Cu+ [periplasm]
   Genes: WP_084288406.1 or WP_084288760.1

17. D-arabinose transport via diffusion (extracellular to periplasm)
   D Arabinose [extracellular space] <=> D Arabinose [periplasm]
   Genes: WP_084288410.1

18. Deoxyguanosine transport via diffusion (extracellular to periplasm)
   Deoxyguanosine [extracellular space] <=> Deoxyguanosine [periplasm]

19. Deoxyinosine transport via diffusion (extracellular to periplasm)
   Deoxyinosine [extracellular space] <=> Deoxyinosine [periplasm]

20. Ethanol transport via diffusion (extracellular to periplasm)
   Ethanol [extracellular space] <=> Ethanol [periplasm]
   Genes: WP_084288406.1 or WP_084288760.1

21. Iron (II) transport via diffusion (extracellular to periplasm)
   Fe2+ [extracellular space] <=> Fe2+ [periplasm]
   Genes: WP_084288406.1 or WP_084288760.1

22. Iron (III) transport via diffusion (extracellular to periplasm)
   Fe3+ [extracellular space] <=> Fe3+ [periplasm]
   Genes: WP_084288406.1 or WP_084288760.1

23. Formate transport via diffusion (extracellular to periplasm)
   Formate [extracellular space] <=> Formate [periplasm]
   Genes: WP_084288406.1 or WP_084288760.1

24. L-fucose transport via diffusion (extracellular to periplasm)
   L-Fucose [extracellular space] <=> L-Fucose [periplasm]

25. D-glucose 1-phosphate transport via diffusion
   D-Glucose 1-phosphate [extracellular space] <=> D-Glucose 1-phosphate [periplasm]

26. D-galactose 1-phosphate transport via diffusion (extracellular to periplasm)
   Alpha-D-Galactose 1-phosphate [extracellular space] <=> Alpha-D-Galactose 1-phosphate [periplasm]

27. L-galactonate transport via diffusion (extracellular to periplasm)
   L-Galactonate [extracellular space] <=> L-Galactonate [periplasm]

28. D-galacturonate transport via diffusion (extracellular to periplasm)
   D-Galacturonate [extracellular space] <=> D-Galacturonate [periplasm]
   Genes: WP_084288406.1 or WP_084288760.1

29. D-glucuronat transport via diffusion (extracellular to periplasm)
   D-Glucuronate [extracellular space] <=> D-Glucuronate [periplasm]
   Genes: WP_084288406.1 or WP_084288760.1

30. L-glutamine transport via diffusion (extracellular to periplasm)
   L-Glutamine [extracellular space] <=> L-Glutamine [periplasm]

31. Glycerol transport via diffusion (extracellular to periplasm)
   Glycerol [extracellular space] <=> Glycerol [periplasm]
   Genes: WP_084288406.1 or WP_084288760.1

32. Guanosine transport via diffusion (extracellular to periplasm)
   Guanosine [extracellular space] <=> Guanosine [periplasm]

33. Glutathione transport via diffusion (extracellular to periplasm)
   Reduced glutathione [extracellular space] <=> Reduced glutathione [periplasm]

34. H2O transport via diffusion (extracellular to periplasm)
   H2O [extracellular space] <=> H2O [periplasm]
   Genes: WP_084288406.1 or WP_084288760.1 or WP_084289114.1 (can also be spontaneous)

35. H2s transport via diffusion (extracellular to periplasm)
   Hydrogen sulfide [extracellular space] <=> Hydrogen sulfide [periplasm]

36. Hydrogen transport via diffusion (extracellular to periplasm)
   H2 [extracellular space] <=> H2 [periplasm]
   Genes: WP_084288406.1 or WP_084288760.1

37. Proton transport via diffusion (extracellular to periplasm)
   H+ [extracellular space] <=> H+ [periplasm]
   Genes: WP_084288406.1 or WP_084288760.1

38. Hexanoate transport via diffusion (extracellular to periplasm)
   Hexanoate (n-C6:0) [extracellular space] <=> Hexanoate (n-C6:0) [periplasm]

39. Hypoxanthine transport via diffusion (extracellular to periplasm)
   Hypoxanthine [extracellular space] <=> Hypoxanthine [periplasm]
   Genes: WP_084288406.1 or WP_084288760.1

40. L-isoleucine transport via diffusion (extracellular to periplasm)
   L-Isoleucine [extracellular space] <=> L-Isoleucine [periplasm]
   Genes: WP_084288406.1 or WP_084288760.1

41. Inositol transport via diffusion (extracellular to periplasm)
   Myo-Inositol [extracellular space] <=> Myo-Inositol [periplasm]

42. Potassium transport via diffusion (extracellular to periplasm)
   Potassium [extracellular space] <=> Potassium [periplasm]
   Genes: WP_084288406.1 or WP_084288760.1

43. L-alanyl-D-glutamate transport via diffusion (extracellular to periplasm)
   L-alanine-D-glutamate [extracellular space] <=> L-alanine-D-glutamate [periplasm]

44. L-alanyl-L-glutamate transport via diffusion (extracellular to periplasm)
   L-alanine-L-glutamate [extracellular space] <=> L-alanine-L-glutamate [periplasm]

45. L-leucine transport via diffusion (extracellular to periplasm)
   L-Leucine [extracellular space] <=> L-Leucine [periplasm]
   Genes: WP_084288406.1 or WP_084288760.1

46. L-lysine transport via diffusion (extracellular to periplasm)
   L-Lysine [extracellular space] <=> L-Lysine [periplasm]
   Genes: WP_084288406.1 or WP_084288760.1

47. L-Lyxose transport via diffusion (extracellular to periplasm)
   L-Lyxose [extracellular space] <=> L-Lyxose [periplasm]

48. Methanol transport via diffusion (extracellular to periplasm)
   Methanol [extracellular space] <=> Methanol [periplasm]
   Genes: WP_084288406.1 or WP_084288760.1

49. Magnesium (Mg+2) transport via diffusion (extracellular to periplasm)
   Magnesium [extracellular space] <=> Magnesium [periplasm]
   Genes: WP_084288406.1 or WP_084288760.1

50. Manganese (Mn+2) transport via diffusion (extracellular to periplasm)
   Mn2+ [extracellular space] <=> Mn2+ [periplasm]
   Genes: WP_084288406.1 or WP_084288760.1

51. Nitrious oxide transport via diffusion (extracellular to periplasm)
   Nitrous oxide [extracellular space] <=> Nitrous oxide [periplasm]

52. Sodium transport via diffusion (extracellular to periplasm)
   Sodium [extracellular space] <=> Sodium [periplasm]
   Genes: WP_084288406.1 or WP_084288760.1

53. Ammonia transport via diffusion (extracellular to periplasm)
   Ammonium [extracellular space] <=> Ammonium [periplasm]
   Genes: WP_084288406.1 or WP_084288760.1 (can also be spontaneous)

54. Nickel transport via diffusion (extracellular to periplasm)
   Nickel [extracellular space] <=> Nickel [periplasm]
   Genes: WP_084288406.1 or WP_084288760.1

55. Nitrite transport via diffusion (extracellular to periplasm)
   Nitrite [extracellular space] <=> Nitrite [periplasm]
   Genes: WP_084288406.1 or WP_084288760.1

56. Nitrate transport via diffusion (extracellular to periplasm)
   Nitrate [extracellular space] <=> Nitrate [periplasm]
   Genes: WP_084288406.1 or WP_084288760.1

57. Nitric oxide transport via diffusion (extracellular to periplasm)
   Nitric oxide [extracellular space] <=> Nitric oxide [periplasm]

58. L-phenylalanine transport via diffusion (extracellular to periplasm)
   L-Phenylalanine [extracellular space] <=> L-Phenylalanine [periplasm]

59. Phosphate transport via diffusion (extracellular to periplasm)
   Phosphate [extracellular space] <=> Phosphate [periplasm]
   Genes: WP_084288406.1 or WP_084288760.1

60. Propionate transport via diffusion
   Propionate (n-C3:0) [extracellular space] <=> Propionate (n-C3:0) [periplasm]
   Genes: WP_084288406.1 or WP_084288760.1

61. Pyruvate transport via diffusion (extracellular to periplasm)
   Pyruvate [extracellular space] <=> Pyruvate [periplasm]
   Genes: WP_084288406.1 or WP_084288760.1

62. Raffinose transport transport via diffusion extracellular to periplasm
   Raffinose [extracellular space] <=> Raffinose [periplasm]
   Genes: WP_084288410.1

63. L-rhamnose transport via diffusion (extracellular to periplasm)
   L-Rhamnose [extracellular space] <=> L-Rhamnose [periplasm]

64. Shikimate transport via diffusion (extracellular to periplasm)
   Shikimate [extracellular space] <=> Shikimate [periplasm]

65. Sulfite transport via diffusion (extracellular to periplasm)
   Sulfite [extracellular space] <=> Sulfite [periplasm]
   Genes: WP_084288406.1 or WP_084288760.1

66. Sulfate transport via diffusion (extracellular to periplasm)
   Sulfate [extracellular space] <=> Sulfate [periplasm]
   Genes: WP_084288406.1 or WP_084288760.1

67. Succinate transport via diffusion (extracellular to periplasm)
   Succinate [extracellular space] <=> Succinate [periplasm]

68. L-tryptophan transport via diffusion (extracellular to periplasm)
   L-Tryptophan [extracellular space] <=> L-Tryptophan [periplasm]

69. Thiosulfate transport via diffusion (extracellular to periplasm)
   Thiosulfate [extracellular space] <=> Thiosulfate [periplasm]
   Genes: WP_084288406.1 or WP_084288760.1

70. Urea transport via diffusion (extracellular to periplasm)
   Urea [extracellular space] <=> Urea [periplasm]
   Genes: WP_084291286.1

71. L-valine transport via diffusion (extracellular to periplasm)
   L-Valine [extracellular space] <=> L-Valine [periplasm]
   Genes: WP_084288406.1 or WP_084288760.1

72. D-xylose transport via diffusion (extracellular to periplasm)
   D-Xylose [extracellular space] <=> D-Xylose [periplasm]

73. Zinc (Zn+2) transport via diffusion (extracellular to periplasm)
   Zinc [extracellular space] <=> Zinc [periplasm]
   Genes: WP_084288406.1 or WP_084288760.1

Genes: WP_084288406.1, WP_084288760.1, WP_084288410.1, WP_084289114.1, WP_084291286.1